Exopolysaccharide biosynthesis - Kosakonia radicincitans
KEGG pathway krd00543
Organism: Kosakonia radicincitans (Prokaryotes > Bacteria > Enterobacteria > Kosakonia)
Projected from a reference pathway through KEGG orthologs, so not all of it need apply to this organism.
Class: Metabolism > Glycan biosynthesis and metabolism

Extracellular polysaccharides or exopolysaccharides (EPS) are diverse macromolecules synthesized by microorganisms and secreted into the surrounding environment. Major parts of biofilms for bacterial communities are formed by exopolysaccharides, such as colonic acid, alginate, Psl polysaccharide, poly-N-acetyl-glucosamine and vibrio polysaccharide. Other examples of EPSs include amylovoran and stewartan in plant-pathogenic bacteria, as well as industrially used xanthan.

Genes:
- A3780_15015: undecaprenyl-phosphate glucose phosphotransferase [K03606; EC 2.7.8.31]
- A3780_15030: colanic acid biosynthesis glycosyltransferase WcaI [K03208]
- A3780_15050: colanic acid biosynthesis acetyltransferase WcaF [K03818; EC 2.3.1.-]
- A3780_15055: colanic acid biosynthesis glycosyltransferase WcaE [K13683; EC 2.4.-.-]
- A3780_15065: colanic acid biosynthesis glycosyltransferase WcaC [K13684; EC 2.4.-.-]
- A3780_15070: colanic acid biosynthesis acetyltransferase WcaB [K03819; EC 2.3.1.-]
- A3780_15075: colanic acid biosynthesis glycosyltransferase WcaA [K25875]
- A3780_19215: colanic acid biosynthesis glycosyltransferase WcaA [K25875]
- A3780_15000: colanic acid biosynthesis glycosyltransferase WcaL [K16703; EC 2.4.-.-]
- A3780_15005: colanic acid biosynthesis pyruvyl transferase WcaK [K16710]
- A3780_25520: undecaprenyl-phosphate alpha-N-acetylglucosaminyl 1-phosphate transferase [K02851; EC 2.7.8.33, 2.7.8.35]
- A3780_25565: lipopolysaccharide N-acetylmannosaminouronosyltransferase [K02852; EC 2.4.1.180]
- A3780_25555: 4-alpha-L-fucosyltransferase [K12582; EC 2.4.1.325]
- cysE (A3780_24060): serine O-acetyltransferase [K00640; EC 2.3.1.30]
